Pathway: Bacterial chemotaxis - Methylocystis hydrogenophila
KEGG pathway msc02030
Organism: Methylocystis hydrogenophila (Prokaryotes > Bacteria > Alphaproteobacteria > Methylocystis)
Derived from the reference map by orthology, which does not show that the pathway is active here.
Class: Cellular Processes > Cell motility

Chemotaxis is the process by which cells sense chemical gradients in their environment and then move towards more favorable conditions. In chemotaxis, events at the receptors control autophosphorylation of the CheA histidine kinase, and the phosphohistidine is the substrate for the response regulator CheY, which catalyzes the transfer of the phosphoryl group to a conserved aspartate. The resulting CheY-P can interact with the switch mechanism in the motor. This interaction causes a change in behavior, such as in direction or speed of rotation of flagella.

Genes
* BN69_1511: MCP methyltransferase/methylesterase, CheR/CheB with PAS/PAC sensor [K13924; EC 2.1.1.80, 3.1.1.61]
